Gluconeogenesis in Vibrio albus

Class: Carbohydrate biosynthesis. Proteins placed by automatic annotation (unreviewed entries).

Member: glucose-6-phosphate isomerase (EC 5.3.1.9). Genes: pgi (DI392_12780, A0A2U3B8M6)
  alpha-D-glucose 6-phosphate = beta-D-fructose 6-phosphate [RHEA:11816]
Member: triose-phosphate isomerase (EC 5.3.1.1). Genes: tpiA (DI392_09725, A0A2U3BAA4)
  D-glyceraldehyde 3-phosphate = dihydroxyacetone phosphate [RHEA:18585]
Member: phosphoenolpyruvate carboxykinase (ATP) (EC 4.1.1.49). Genes: pckA (DI392_11610, A0A2U3B866), pckA (DI392_02350, A0A2U3BEF0)
  oxaloacetate + ATP = phosphoenolpyruvate + ADP + CO2 [RHEA:18617]
